D-Amino acid metabolism - Yinghuangia sp. ASG 101
KEGG pathway yia00470
Organism: Yinghuangia sp. ASG 101 (Prokaryotes > Bacteria > Actinomycetota > Yinghuangia)
The steps and any description are KEGG's general ones. This genome's genes are matched to them by orthology.
Class: Metabolism > Metabolism of other amino acids

[Reactions]
- L-Alanine <=> D-Alanine (R00401, EC 5.1.1.1). Catalysed by alanine racemase: alr (LO772_13925).
- D-Alanine => D-Alanyl-D-alanine. ATP + 2 D-Alanine <=> ADP + Orthophosphate + D-Alanyl-D-alanine (R01150, EC 6.3.2.4). Catalysed by D-alanine-D-alanine ligase: LO772_11425, LO772_17955.
- D-Glutamine => D-Glutamate. D-Glutamine + H2O <=> D-Glutamate + Ammonia (R01579, EC 3.5.1.2). Catalysed by phosphoribosylformylglycinamidine synthase subunit PurQ / glutaminase: purQ (LO772_16835).
- D-Glutamate => UDP-N-acetylmuramoyl-L-alanyl-D-glutamate. ATP + UDP-N-acetylmuramoyl-L-alanine + D-Glutamate <=> ADP + Orthophosphate + UDP-N-acetylmuramoyl-L-alanyl-D-glutamate (R02783, EC 6.3.2.9). Catalysed by UDP-N-acetylmuramoylalanine--D-glutamate ligase: murD (LO772_24655).
- L-Glutamate <=> D-Glutamate (R00260, EC 5.1.1.3). Catalysed by glutamate racemase: murI (LO772_22065).
- LL-2,6-Diaminoheptanedioate <=> meso-2,6-Diaminoheptanedioate (R02735, EC 5.1.1.7). Catalysed by diaminopimelate epimerase: dapF (LO772_10110).
- meso-2,6-Diaminoheptanedioate => L-Lysine. meso-2,6-Diaminoheptanedioate <=> L-Lysine + CO2 (R00451, EC 4.1.1.20). Catalysed by diaminopimelate decarboxylase: lysA (LO772_12170), LO772_29410.
